UMP biosynthesis via de novo pathway in Lacticaseibacillus saniviri JCM 17471 = DSM 24301

Class: Pyrimidine metabolism. Proteins placed by automatic annotation (unreviewed entries).

Sub-pathway: (S)-dihydroorotate from bicarbonate
Step 1 of 3: carbamoyl-phosphate synthase (glutamine-hydrolyzing) (EC 6.3.5.5); glutaminase (EC 3.5.1.2). Genes: carA (IV56_GL001373, A0A0R2N0H3)
  hydrogencarbonate + L-glutamine + 2 ATP + H2O = carbamoyl phosphate + L-glutamate + 2 ADP + phosphate + 2 H(+) [RHEA:18633]
  L-glutamine + H2O = L-glutamate + NH4(+) [RHEA:15889]
Step 1 of 3: carbamoyl-phosphate synthase (glutamine-hydrolyzing) (EC 6.3.5.5); carbamoyl-phosphate synthase (ammonia) (EC 6.3.4.16). Genes: carB (IV56_GL001374, A0A0R2N3C9)
  hydrogencarbonate + L-glutamine + 2 ATP + H2O = carbamoyl phosphate + L-glutamate + 2 ADP + phosphate + 2 H(+) [RHEA:18633]
  hydrogencarbonate + NH4(+) + 2 ATP = carbamoyl phosphate + 2 ADP + phosphate + 2 H(+) [RHEA:18029]
Step 2 of 3: aspartate carbamoyltransferase (EC 2.1.3.2). Genes: pyrB (IV56_GL001371, A0A0R2N1H8)
  carbamoyl phosphate + L-aspartate = N-carbamoyl-L-aspartate + phosphate + H(+) [RHEA:20013]
Step 3 of 3: dihydroorotase (EC 3.5.2.3). Genes: pyrC (IV56_GL001372, A0A0R2MXI5)
  (S)-dihydroorotate + H2O = N-carbamoyl-L-aspartate + H(+) [RHEA:24296]

Sub-pathway: UMP from orotate
Step 1 of 2: orotate phosphoribosyltransferase (EC 2.4.2.10). Genes: pyrE (IV56_GL001377, A0A0R2MXQ7)
  orotidine 5'-phosphate + diphosphate = orotate + 5-phospho-alpha-D-ribose 1-diphosphate [RHEA:10380]
Step 2 of 2: orotidine-5'-phosphate decarboxylase (EC 4.1.1.23). Genes: pyrF (IV56_GL001376, A0A0R2MXH9)
  orotidine 5'-phosphate + H(+) = UMP + CO2 [RHEA:11596]

Not placed at a step:
Member: dihydroorotate oxidase (fumarate) (EC 1.3.98.1). Genes: pyrD (IV56_GL000960, A0A0R2MSY2), pyrD (IV56_GL001375, A0A0R2MXT9)
  (S)-dihydroorotate + fumarate = orotate + succinate [RHEA:30059]
  (S)-dihydroorotate + A = orotate + AH2 [RHEA:18073]
